Carbohydrate metabolism > oxidative pentose phosphate pathway > non-oxidative phase > transketolase
Lupinus albus, MapMan bin assignment (PLAZA 5.0)

Identifier: 3.9.2.3
Parent bin: Carbohydrate metabolism > oxidative pentose phosphate pathway > non-oxidative phase

Genes assigned to this bin (4):
Lalb_Chr21g0307101, Lalb_Chr19g0127331, Lalb_Chr02g0143801, Lalb_Chr07g0189921
